Pathway: Cysteine and methionine metabolism - Brevibacillus brevis
KEGG pathway bbe00270
Organism: Brevibacillus brevis (Prokaryotes > Bacteria > Bacilli > Brevibacillus)
Projected from a reference pathway through KEGG orthologs, so not all of it need apply to this organism.
Class: Metabolism > Amino acid metabolism

## Methionine salvage pathway (module M00034, complete in this genome)
Step 1: L-Methionine => S-Adenosyl-L-methionine. Orthophosphate + Diphosphate + S-Adenosyl-L-methionine <=> ATP + L-Methionine + H2O (R00177, EC 2.5.1.6). Catalysed by S-adenosylmethionine synthetase: metK (BBR47_54050).
Step 2: S-Adenosyl-L-methionine => S-Adenosylmethioninamine. S-Adenosyl-L-methionine + H+ <=> S-Adenosylmethioninamine + CO2 (R00178, EC 4.1.1.50). Catalysed by S-adenosylmethionine decarboxylase: speD (BBR47_08050), speD (BBR47_38870).
Step 3: S-Adenosylmethioninamine => 5'-Methylthioadenosine. S-Adenosylmethioninamine + Putrescine <=> 5'-Methylthioadenosine + Spermidine (R01920, EC 2.5.1.16). Catalysed by spermidine synthase: speE (BBR47_55080).
Step 4: 5'-Methylthioadenosine => 5-Methylthio-D-ribose. 5'-Methylthioadenosine + H2O <=> Adenine + 5-Methylthio-D-ribose (R01401, EC 3.2.2.9). Catalysed by adenosylhomocysteine nucleosidase: mtnN (BBR47_41630).
Step 5: 5-Methylthio-D-ribose => S-Methyl-5-thio-D-ribose 1-phosphate. ATP + 5-Methylthio-D-ribose <=> ADP + S-Methyl-5-thio-D-ribose 1-phosphate (R04143, EC 2.7.1.100). Catalysed by 5-methylthioribose kinase: mtnK (BBR47_48870).
Alternative to steps 4-5: 5'-Methylthioadenosine => S-Methyl-5-thio-D-ribose 1-phosphate. 5'-Methylthioadenosine + Orthophosphate <=> Adenine + S-Methyl-5-thio-D-ribose 1-phosphate (R01402, EC 2.4.2.28). Catalysed by purine-nucleoside/S-methyl-5'-thioadenosine phosphorylase / adenosine deaminase: BBR47_38240.
Step 6: S-Methyl-5-thio-D-ribose 1-phosphate <=> S-Methyl-5-thio-D-ribulose 1-phosphate (R04420, EC 5.3.1.23). Catalysed by methylthioribose-1-phosphate isomerase: mtnA (BBR47_48860).
Step 7: S-Methyl-5-thio-D-ribulose 1-phosphate => 2,3-Diketo-5-methylthiopentyl-1-phosphate. S-Methyl-5-thio-D-ribulose 1-phosphate <=> 2,3-Diketo-5-methylthiopentyl-1-phosphate + H2O (R07392, EC 4.2.1.109). Catalysed by methylthioribulose-1-phosphate dehydratase: mtnB (BBR47_48920).
Step 8: 2,3-Diketo-5-methylthiopentyl-1-phosphate <=> 2-Hydroxy-3-keto-5-methylthiopentenyl-1-phosphate (R07393, EC 5.3.2.5). Catalysed by 2,3-diketo-5-methylthiopentyl-1-phosphate enolase: mtnW (BBR47_48900).
Step 9: 2-Hydroxy-3-keto-5-methylthiopentenyl-1-phosphate => 1,2-Dihydroxy-5-(methylthio)pent-1-en-3-one. 2-Hydroxy-3-keto-5-methylthiopentenyl-1-phosphate + H2O <=> 1,2-Dihydroxy-5-(methylthio)pent-1-en-3-one + Orthophosphate (R07394, EC 3.1.3.87). Catalysed by 2-hydroxy-3-keto-5-methylthiopentenyl-1-phosphate phosphatase: mtnX (BBR47_48910).
Step 10: 1,2-Dihydroxy-5-(methylthio)pent-1-en-3-one => 4-Methylthio-2-oxobutanoic acid. 1,2-Dihydroxy-5-(methylthio)pent-1-en-3-one + Oxygen <=> 4-Methylthio-2-oxobutanoic acid + Formate (R07364, EC 1.13.11.54). Catalysed by 1,2-dihydroxy-3-keto-5-methylthiopentene dioxygenase: mtnD (BBR47_48930).
Step 11: 4-Methylthio-2-oxobutanoic acid <=> L-Methionine. L-Glutamine + 4-Methylthio-2-oxobutanoic acid <=> 2-Oxoglutaramate + L-Methionine (R12507, EC 2.6.1.117). Catalysed by L-glutamine---4-(methylsulfanyl)-2-oxobutanoate aminotransferase: mtnE (BBR47_41850).

## Methionine biosynthesis, aspartate => homoserine => methionine (module M00017, complete in this genome)
Step 1: L-Aspartate => 4-Phospho-L-aspartate. ATP + L-Aspartate <=> ADP + 4-Phospho-L-aspartate (R00480, EC 2.7.2.4). Catalysed by aspartate kinase: lysC (BBR47_16810), dapG (BBR47_34180), yclM (BBR47_48400).
Step 2: 4-Phospho-L-aspartate => L-Aspartate 4-semialdehyde. L-Aspartate 4-semialdehyde + Orthophosphate + NADP+ <=> 4-Phospho-L-aspartate + NADPH + H+ (R02291, EC 1.2.1.11). Catalysed by aspartate-semialdehyde dehydrogenase: asd (BBR47_34190).
Step 3: L-Aspartate 4-semialdehyde <=> L-Homoserine. L-Homoserine + NAD+ <=> L-Aspartate 4-semialdehyde + NADH + H+ (R01773, EC 1.1.1.3). Catalysed by homoserine dehydrogenase: hom (BBR47_18540), BBR47_30190, BBR47_30780, BBR47_37550. Alternatively: L-Homoserine + NADP+ <=> L-Aspartate 4-semialdehyde + NADPH + H+ (R01775, EC 1.1.1.3). Catalysed by homoserine dehydrogenase: hom, BBR47_30190, BBR47_30780, BBR47_37550.
Step 4: L-Homoserine <=> O-Succinyl-L-homoserine. Succinyl-CoA + L-Homoserine <=> CoA + O-Succinyl-L-homoserine (R01777, EC 2.3.1.46). Catalysed by homoserine O-acetyltransferase/O-succinyltransferase: metX (BBR47_03140); homoserine O-succinyltransferase/O-acetyltransferase: metA (BBR47_08530).
Step 5: O-Succinyl-L-homoserine => L-Cystathionine. O-Succinyl-L-homoserine + L-Cysteine <=> L-Cystathionine + Succinate (R03260, EC 2.5.1.48). Catalysed by cystathionine gamma-synthase: BBR47_30180, metI (BBR47_38780).
Step 6: From the product of step 3: L-Homoserine => O-Phospho-L-homoserine. ATP + L-Homoserine <=> ADP + O-Phospho-L-homoserine (R01771, EC 2.7.1.39). Catalysed by homoserine kinase: thrB (BBR47_18560).
Step 7: O-Phospho-L-homoserine => L-Cystathionine. Reaction R13363. No gene is listed for this step.
Step 8: L-Cystathionine => L-Homocysteine. L-Cystathionine + H2O <=> L-Homocysteine + Ammonia + Pyruvate (R01286, EC 4.4.1.13). Catalysed by cysteine-S-conjugate beta-lyase: metC (BBR47_38770); cysteine-S-conjugate beta-lyase: patB (BBR47_22500).
Step 9: L-Homocysteine => L-Methionine. 5-Methyltetrahydrofolate + L-Homocysteine <=> Tetrahydrofolate + L-Methionine (R00946, EC 2.1.1.13). Catalysed by 5-methyltetrahydrofolate--homocysteine methyltransferase: metH (BBR47_22030); methionine synthase / methylenetetrahydrofolate reductase (NADH): BBR47_22040. Alternatively: 5-Methyltetrahydropteroyltri-L-glutamate + L-Homocysteine <=> Tetrahydropteroyltri-L-glutamate + L-Methionine (R04405, EC 2.1.1.14). Catalysed by 5-methyltetrahydropteroyltriglutamate--homocysteine methyltransferase: metE (BBR47_31330).

## Cysteine biosynthesis, serine => cysteine (module M00021, complete in this genome)
Step 1: L-Serine <=> O-Acetyl-L-serine. L-Serine + Acetyl-CoA <=> O-Acetyl-L-serine + CoA (R00586, EC 2.3.1.30). Catalysed by serine O-acetyltransferase: cysE (BBR47_01970).
Step 2: O-Acetyl-L-serine + Hydrogen sulfide => L-Cysteine. O-Acetyl-L-serine + Hydrogen sulfide <=> L-Cysteine + Acetate (R00897, EC 2.5.1.47). Catalysed by cysteine synthase: cysK (BBR47_01700), ytkP (BBR47_17210).

## Cysteine biosynthesis, methionine => cysteine (module M00609, partly present)
Step 1: L-Methionine => S-Adenosyl-L-methionine. Reaction R00177 (metK), as in step 1 of module M00034.
Step 2: S-Adenosyl-L-methionine => S-Adenosyl-L-homocysteine. Reaction R10404. No gene is listed for this step.
Step 3: S-Adenosyl-L-homocysteine => S-Ribosyl-L-homocysteine. S-Adenosyl-L-homocysteine + H2O <=> S-Ribosyl-L-homocysteine + Adenine (R00194, EC 3.2.2.9). Catalysed by adenosylhomocysteine nucleosidase: mtnN.
Step 4: S-Ribosyl-L-homocysteine => L-Homocysteine. Reaction R01291. No gene is listed for this step.
Step 5: L-Homocysteine => L-Cystathionine. O-Acetyl-L-serine + L-Homocysteine <=> L-Cystathionine + Acetate (R10305, EC 2.5.1.134). Catalysed by cystathionine beta-synthase (O-acetyl-L-serine): mccA (BBR47_47860).
Step 6: L-Cystathionine <=> L-Cysteine. L-Cystathionine + H2O <=> L-Cysteine + Ammonia + 2-Oxobutanoate (R01001, EC 4.4.1.1). Catalysed by cystathionine gamma-lyase / homocysteine desulfhydrase: mccB (BBR47_47850).

## Further reactions
S-Adenosyl-L-homocysteine => L-Homocysteine. S-Adenosyl-L-homocysteine + H2O <=> Adenosine + L-Homocysteine (R00192, EC 3.13.2.1). Catalysed by adenosylhomocysteinase: ahcY (BBR47_38470).
L-Methionine => Methanethiol. L-Methionine + H2O <=> Methanethiol + Ammonia + 2-Oxobutanoate (R00654, EC 4.4.1.11). Catalysed by methionine-gamma-lyase: megL (BBR47_55420).
Methanethiol => L-Methionine. O-Acetyl-L-homoserine + Methanethiol <=> L-Methionine + Acetate (R00651, EC 2.5.1.49). Catalysed by O-acetylhomoserine (thiol)-lyase: metY (BBR47_04480).
4-Methylthio-2-oxobutanoic acid => L-Methionine. L-Methionine + H2O + Oxygen <=> 4-Methylthio-2-oxobutanoic acid + Ammonia + Hydrogen peroxide (R00648, EC 1.4.3.2). Catalysed by L-amino-acid oxidase: BBR47_39680.
5'-Methylthioadenosine => 5'-S-Methyl-5'-thioinosine. 5'-Methylthioadenosine + H2O <=> 5'-S-Methyl-5'-thioinosine + Ammonia (R09660, EC 3.5.4.31). Catalysed by 5-methylthioadenosine/S-adenosylhomocysteine deaminase: BBR47_13380, BBR47_25090.
1,2-Dihydroxy-5-(methylthio)pent-1-en-3-one => 3-(Methylthio)propanoate. 1,2-Dihydroxy-5-(methylthio)pent-1-en-3-one + Oxygen <=> 3-(Methylthio)propanoate + Formate + CO (R07363, EC 1.13.11.53). Catalysed by 1,2-dihydroxy-3-keto-5-methylthiopentene dioxygenase: mtnD.
L-Homocysteine => L-Methionine. S-Methyl-L-methionine + L-Homocysteine <=> 2 L-Methionine (R11063, EC 2.1.1.10). Catalysed by homocysteine S-methyltransferase: ybgG (BBR47_30220).
S-Inosyl-L-homocysteine => S-Adenosyl-L-homocysteine. S-Adenosyl-L-homocysteine + H2O <=> S-Inosyl-L-homocysteine + Ammonia (R00193, EC 3.5.4.28). Catalysed by 5-methylthioadenosine/S-adenosylhomocysteine deaminase: BBR47_13380, BBR47_25090.
L-Homoserine => O-Acetyl-L-homoserine. Acetyl-CoA + L-Homoserine <=> CoA + O-Acetyl-L-homoserine (R01776, EC 2.3.1.31). Catalysed by homoserine O-acetyltransferase/O-succinyltransferase: metX; homoserine O-succinyltransferase/O-acetyltransferase: metA.
O-Acetyl-L-homoserine => L-Homocysteine. O-Acetyl-L-homoserine + Hydrogen sulfide <=> L-Homocysteine + Acetate (R01287, EC 2.5.1.49). Catalysed by O-acetylhomoserine (thiol)-lyase: metY.
O-Acetyl-L-homoserine => L-Homocysteine. O-Acetyl-L-homoserine + Thiosulfate + Thioredoxin + H+ <=> L-Homocysteine + Sulfite + Thioredoxin disulfide + Acetate (R02026). Catalysed by cystathionine gamma-synthase: BBR47_30180, metI; O-acetylhomoserine (thiol)-lyase: metY.
O-Acetyl-L-homoserine => L-Cystathionine. O-Acetyl-L-homoserine + L-Cysteine <=> L-Cystathionine + Acetate (R03217, EC 2.5.1.48). Catalysed by cystathionine gamma-synthase: BBR47_30180, metI.
O-Succinyl-L-homoserine => 2-Oxobutanoate. O-Succinyl-L-homoserine + H2O <=> 2-Oxobutanoate + Succinate + Ammonia (R00999, EC 2.5.1.48). Catalysed by cystathionine gamma-synthase: BBR47_30180, metI.
2-Oxobutanoate <=> (S)-2-Aminobutanoate. (S)-2-Aminobutanoate + 2-Oxoglutarate <=> 2-Oxobutanoate + L-Glutamate (R10991, EC 2.6.1.42). Catalysed by branched-chain amino acid aminotransferase: ilvE (BBR47_15810).
O-Succinyl-L-homoserine => L-Homocysteine. O-Succinyl-L-homoserine + Hydrogen sulfide <=> L-Homocysteine + Succinate (R01288, EC 2.5.1.48). Catalysed by cystathionine gamma-synthase: BBR47_30180, metI.
L-Cysteine <=> Pyruvate. L-Cysteine + H2O <=> Hydrogen sulfide + Pyruvate + Ammonia (R00782, EC 4.4.1.1, 4.4.1.13). Catalysed by cysteine-S-conjugate beta-lyase: metC; cysteine-S-conjugate beta-lyase: patB; cystathionine gamma-lyase / homocysteine desulfhydrase: mccB.
L-Cysteine => 3-Sulfino-L-alanine. L-Cysteine + Oxygen <=> 3-Sulfino-L-alanine (R00893, EC 1.13.11.20). Catalysed by cysteine dioxygenase: yubC (BBR47_48270).
Mercaptopyruvate => Pyruvate. Mercaptopyruvate + Thioredoxin <=> Hydrogen sulfide + Pyruvate + Thioredoxin disulfide (R03105, EC 2.8.1.2). Catalysed by thiosulfate/3-mercaptopyruvate sulfurtransferase: BBR47_22200.
L-Cysteine <=> D-Cysteine (R00903, EC 5.1.1.10). Catalysed by amino-acid racemase: racX (BBR47_33470), BBR47_45030.
D-Cysteine => Pyruvate. D-Cysteine + H2O <=> Hydrogen sulfide + Ammonia + Pyruvate (R01874, EC 4.4.1.15). Catalysed by D-cysteine desulfhydrase: BBR47_46970.
L-Cystine => Thiocysteine. L-Cystine + H2O <=> Pyruvate + Ammonia + Thiocysteine (R02408, EC 4.4.1.1, 4.4.1.13). Catalysed by cysteine-S-conjugate beta-lyase: metC; cysteine-S-conjugate beta-lyase: patB; cystathionine gamma-lyase / homocysteine desulfhydrase: mccB.
L-Serine => Dehydroalanine. L-Serine <=> Dehydroalanine + H2O (R00590, EC 4.3.1.17). Catalysed by L-serine dehydratase: BBR47_31380, sdaAA (BBR47_37080), sdaAB (BBR47_37090).
3-Phosphonooxypyruvate <=> 3-Phospho-D-glycerate. 3-Phospho-D-glycerate + NAD+ <=> 3-Phosphonooxypyruvate + NADH + H+ (R01513, EC 1.1.1.95). Catalysed by D-3-phosphoglycerate dehydrogenase / 2-oxoglutarate reductase: serA (BBR47_24220).
O-Phospho-L-serine => L-Cysteine. O-Phospho-L-serine + Hydrogen sulfide <=> L-Cysteine + Orthophosphate (R07274, EC 2.5.1.47). Catalysed by cysteine synthase: cysK, ytkP.
O-Phospho-L-serine => S-Sulfo-L-cysteine. O-Phospho-L-serine + Thiosulfate <=> S-Sulfo-L-cysteine + Orthophosphate (R12092, EC 2.8.5.1). Catalysed by S-sulfo-L-cysteine synthase (3-phospho-L-serine-dependent): BBR47_51910.
(2R)-3-Sulfolactate <=> 3-Sulfopyruvate. (2R)-3-Sulfolactate + NAD+ <=> 3-Sulfopyruvate + NADH + H+ (R07136, EC 1.1.1.37). Catalysed by malate dehydrogenase: mdh (BBR47_13910), mdh (BBR47_56130).

## Modules complete in this genome
Cysteine biosynthesis, serine => cysteine (M00021)
Methionine salvage pathway (M00034)
Methionine biosynthesis, aspartate => homoserine => methionine (M00017)
